A KEGG organism pathway
Organism: Xanthomonas hydrangeae (Prokaryotes > Bacteria > other Gammaproteobacteria > Xanthomonas)
Derived from the reference map by orthology, which does not show that the pathway is active here.

[Reactions]
  2-Oxo-2,3-dihydrofuran-5-acetate => 3-Oxoadipate. 2-Oxo-2,3-dihydrofuran-5-acetate + H2O <=> 3-Oxoadipate (R02991, EC 3.1.1.24). Catalysed by 3-oxoadipate enol-lactonase: catD_1 (LMG31886_04170).
  2-Hydroxy-2,4-pentadienoate => 4-Hydroxy-2-oxopentanoate. 2-Hydroxy-2,4-pentadienoate + H2O <=> 4-Hydroxy-2-oxopentanoate (R02601, EC 4.2.1.80). Catalysed by 2-keto-4-pentenoate hydratase: LMG31886_01780.
  3-Oxoadipyl-CoA => Succinyl-CoA + Acetyl-CoA. Succinyl-CoA + Acetyl-CoA <=> CoA + 3-Oxoadipyl-CoA (R00829, EC 2.3.1.16, 2.3.1.174). Catalysed by acetyl-CoA acyltransferase: fadA (LMG31886_23040); 3-oxoadipyl-CoA thiolase: pcaF (LMG31886_04130).
  3,4-Dihydroxybenzoate => 3-Carboxy-cis,cis-muconate. 3,4-Dihydroxybenzoate + Oxygen <=> 3-Carboxy-cis,cis-muconate (R01631, EC 1.13.11.3). Catalysed by protocatechuate 3,4-dioxygenase, alpha subunit: pcaG (LMG31886_04150); protocatechuate 3,4-dioxygenase, beta subunit: pcaH (LMG31886_04140).
  3-Carboxy-cis,cis-muconate => 2-Carboxy-2,5-dihydro-5-oxofuran-2-acetate. 2-Carboxy-2,5-dihydro-5-oxofuran-2-acetate <=> 3-Carboxy-cis,cis-muconate (R03307, EC 5.5.1.2). Catalysed by 3-carboxy-cis,cis-muconate cycloisomerase: pcaB (LMG31886_04160).
  2-Carboxy-2,5-dihydro-5-oxofuran-2-acetate <=> 2-Oxo-2,3-dihydrofuran-5-acetate. 2-Carboxy-2,5-dihydro-5-oxofuran-2-acetate <=> 2-Oxo-2,3-dihydrofuran-5-acetate + CO2 (R03470, EC 4.1.1.44). Catalysed by 4-carboxymuconolactone decarboxylase: LMG31886_04180.
  Parapyruvate => Pyruvate. Parapyruvate <=> 2 Pyruvate (R00008, EC 4.1.3.17). Catalysed by 4-hydroxy-4-methyl-2-oxoglutarate aldolase: ligK (LMG31886_42470).
  4-Hydroxybenzoate <=> 3,4-Dihydroxybenzoate. 4-Hydroxybenzoate + Oxygen + NADPH + H+ <=> 3,4-Dihydroxybenzoate + NADP+ + H2O (R01298, EC 1.14.13.2). Catalysed by p-hydroxybenzoate 3-monooxygenase: pobA (LMG31886_03980).
  3-Hydroxypimeloyl-CoA => 3-Oxopimeloyl-CoA. 3-Hydroxypimeloyl-CoA + NAD+ <=> 3-Oxopimeloyl-CoA + NADH + H+ (R05305, EC 1.1.1.35). Catalysed by 3-hydroxyacyl-CoA dehydrogenase / enoyl-CoA hydratase / 3-hydroxybutyryl-CoA epimerase: fadJ (LMG31886_30080); 3-hydroxyacyl-CoA dehydrogenase: fadN (LMG31886_23030).
  3-Oxopimeloyl-CoA => Glutaryl-CoA. 3-Oxopimeloyl-CoA + CoA <=> Glutaryl-CoA + Acetyl-CoA (R05586, EC 2.3.1.16). Catalysed by acetyl-CoA acyltransferase: fadA.
  Glutaryl-CoA => Crotonoyl-CoA. Glutaryl-CoA + Electron-transferring flavoprotein <=> Crotonoyl-CoA + Reduced electron-transferring flavoprotein + CO2 (R02488, EC 1.3.8.6). Catalysed by glutaryl-CoA dehydrogenase: bcd_2 (LMG31886_28360).
  Crotonoyl-CoA => (S)-3-Hydroxybutanoyl-CoA. (S)-3-Hydroxybutanoyl-CoA <=> Crotonoyl-CoA + H2O (R03026, EC 4.2.1.17). Catalysed by 3-hydroxyacyl-CoA dehydrogenase / enoyl-CoA hydratase / 3-hydroxybutyryl-CoA epimerase: fadJ.
  Acetoacetyl-CoA => Acetyl-CoA. 2 Acetyl-CoA <=> CoA + Acetoacetyl-CoA (R00238, EC 2.3.1.16, 2.3.1.9). Catalysed by acetyl-CoA C-acetyltransferase: fadI (LMG31886_02310), thlA (LMG31886_29760); acetyl-CoA acyltransferase: fadA.
  (1E)-4-Oxobut-1-ene-1,2,4-tricarboxylate => 4-Carboxy-4-hydroxy-2-oxoadipate. 4-Carboxy-4-hydroxy-2-oxoadipate <=> (1E)-4-Oxobut-1-ene-1,2,4-tricarboxylate + H2O (R04478, EC 4.2.1.83). Catalysed by 4-oxalmesaconate hydratase: ligJ (LMG31886_42490).
  4-Carboxy-4-hydroxy-2-oxoadipate <=> Oxaloacetate + Pyruvate (R00350, EC 4.1.3.17). Catalysed by 4-hydroxy-4-methyl-2-oxoglutarate aldolase: ligK.
  (1E)-4-Oxobut-1-ene-1,2,4-tricarboxylate <=> (1E,3E)-4-Hydroxybuta-1,3-diene-1,2,4-tricarboxylate (R07839, EC 5.3.2.8). Catalysed by 4-oxalomesaconate tautomerase: ligU (LMG31886_42480).

Name of this pathway: Benzoate degradation - Xanthomonas hydrangeae
KEGG pathway xhd00362
Class: Metabolism > Xenobiotics biodegradation and metabolism
